Integrated stress response (ISR) signaling pathway - Blautia parvula
KEGG pathway blar04156
Organism: Blautia parvula (Prokaryotes > Bacteria > Clostridia > Blautia)
The steps and any description are KEGG's general ones. This genome's genes are matched to them by orthology.
Class: Cellular Processes > Cell growth and death

## Genes
- htpG (LC508_07495): molecular chaperone HtpG [K04079]
- LC508_10710: tRNA-Met [K14230]
- LC508_10720: tRNA-Met [K14230]
- LC508_15335: tRNA-Ile [K14230]
- LC508_19630: tRNA-Met [K14230]
- LC508_26470: tRNA-Met [K14230]
- dnaK (LC508_13640): molecular chaperone DnaK [K04043]
- groL (LC508_13495): chaperonin GroEL [K04077; EC 5.6.1.7]
